Organism: Allorhizobium ampelinum S4, genome GCF_000016285.1 (Alphaproteobacteria); 9 of 9 orthologous groups of one pathway present.

- LpxA, Acyl-[acyl carrier protein]--UDP-N-acetylglucosamine O-acyltransferase (COG1043; EC 2.3.1.129): AVI_RS09880 (WP_015916222.1, 271 aa)
  a (3R)-hydroxyacyl-[ACP] + UDP-N-acetyl-alpha-D-glucosamine = a UDP-3-O-[(3R)-3-hydroxyacyl]-N-acetyl-alpha-D-glucosamine + holo-[ACP]
- LpxC, UDP-3-O-acyl-N-acetylglucosamine deacetylase (COG0774; EC 3.5.1.108): AVI_RS11370 (WP_041696793.1, 318 aa)
  a UDP-3-O-[(3R)-3-hydroxyacyl]-N-acetyl-alpha-D-glucosamine + H2O = a UDP-3-O-[(3R)-3-hydroxyacyl]-alpha-D-glucosamine + acetate
- LpxD, UDP-3-O-[3-hydroxymyristoyl] glucosamine N-acyltransferase (COG1044; EC 2.3.1.191): AVI_RS09890 (WP_041696672.1, 354 aa)
  a UDP-3-O-[(3R)-3-hydroxyacyl]-alpha-D-glucosamine + a (3R)-hydroxyacyl-[ACP] = a UDP-2-N,3-O-bis[(3R)-3-hydroxyacyl]-alpha-D-glucosamine + holo-[ACP] + H(+)
- LpxB, Lipid A disaccharide synthetase (COG0763; EC 2.4.1.182): AVI_RS09870 (WP_015916220.1, 391 aa)
  a lipid X + a UDP-2-N,3-O-bis[(3R)-3-hydroxyacyl]-alpha-D-glucosamine = a lipid A disaccharide + UDP + H(+)
- LpxK, Tetraacyldisaccharide-1-P 4'-kinase (Lipid A 4'-kinase) (COG1663; EC 2.7.1.130): AVI_RS03605 (WP_015915056.1, 345 aa)
  a lipid A disaccharide + ATP = a lipid IVA + ADP + H(+)
- KdsA, 3-deoxy-D-manno-octulosonic acid (KDO) 8-phosphate synthase (COG2877; EC 2.5.1.55): AVI_RS08220 (WP_015915923.1, 284 aa)
  D-arabinose 5-phosphate + phosphoenolpyruvate + H2O = 3-deoxy-alpha-D-manno-2-octulosonate-8-phosphate + phosphate
- KdsB, CMP-2-keto-3-deoxyoctulosonic acid synthetase (COG1212; EC 2.7.7.38): AVI_RS00485 (WP_041696051.1, 249 aa)
  3-deoxy-alpha-D-manno-oct-2-ulosonate + CTP = CMP-3-deoxy-beta-D-manno-octulosonate + diphosphate
- KdtA, 3-deoxy-D-manno-octulosonic-acid transferase (COG1519; EC 2.4.99.12;EC 2.4.99.13): AVI_RS03615 (WP_015915058.1, 439 aa)
  a lipid IVA + CMP-3-deoxy-beta-D-manno-octulosonate = an alpha-Kdo-(2->6)-lipid IVA + CMP + H(+); an alpha-Kdo-(2->6)-lipid IVA + CMP-3-deoxy-beta-D-manno-octulosonate = an alpha-Kdo-(2->4)-alpha-Kdo-(2->6)-lipid IVA + CMP + H(+)
- LpxP, Palmitoleoyl-ACP: Kdo2-lipid-IV acyltransferase (COG1560; EC 2.3.1.242): AVI_RS07965 (WP_015915872.1, 310 aa)
  (9Z)-hexadecenoyl-[ACP] + alpha-Kdo-(2->4)-alpha-Kdo-(2->6)-lipid IVA (E. coli) = (9Z)-hexadecenoyl-(Kdo)2-lipid IVA (E. coli) + holo-[ACP]

Pathway or system: Lipid A biosynthesis.
